# Protein biosynthesis > ribosome biogenesis > small ribosomal subunit (SSU) > SSU processome > pre-40S ribosomal subunit nuclear export > export factor (Dim2)

Organism: Cenchrus purpureus
Source: MapMan bin assignment (PLAZA 5.0)

Genes assigned to this bin (6):
GWHGAORA029379, GWHGAORA060876, GWHGAORA057096, GWHGAORA025420, GWHGAORA029475, GWHGAORA060941

Identifier: 17.1.3.2.2.2
Parent bin: Protein biosynthesis > ribosome biogenesis > small ribosomal subunit (SSU) > SSU processome > pre-40S ribosomal subunit nuclear export
